Chromatin organisation > DNA methylation > RNA-independent DNA methylation > BRAT1-BRP1 anti-silencing regulator complex > component BRAT1
Spirodela polyrhiza, MapMan bin assignment (MapMan store resource 545)

Identifier: 12.5.2.6.1
Parent bin: Chromatin organisation > DNA methylation > RNA-independent DNA methylation > BRAT1-BRP1 anti-silencing regulator complex

Genes assigned to this bin (1):
- spipo7g0053100
